Organism: Kyrpidia spormannii. Proteins placed by automatic annotation (unreviewed entries).

Member: purine-nucleoside phosphorylase (EC 2.4.2.1). Genes: CVV65_09640 (A0A2K8N8K9)
  a purine 2'-deoxy-D-ribonucleoside + phosphate = a purine nucleobase + 2-deoxy-alpha-D-ribose 1-phosphate [RHEA:36431]

Pathway: purine nucleoside salvage (purine metabolism) in Kyrpidia spormannii.
